DTTP biosynthesis in Latimeria chalumnae

Class: Pyrimidine metabolism. Proteins placed by automatic annotation (unreviewed entries).

Member: thymidylate synthase (EC 2.1.1.45). Genes: ENSLACG00000016303.1 (H3B9E7)
  dUMP + (6R)-5,10-methylene-5,6,7,8-tetrahydrofolate = 7,8-dihydrofolate + dTMP [RHEA:12104]
